Protoporphyrin-IX biosynthesis in Methylobacterium gossipiicola

Class: Porphyrin-containing compound metabolism. Proteins placed by automatic annotation (unreviewed entries).

Sub-pathway: 5-aminolevulinate from glycine
Step 1 of 1: 5-aminolevulinate synthase (EC 2.3.1.37). Genes: SAMN05192565_10311 (A0A1I2RMM7), SAMN05192565_11352 (A0A1I2V4J5)
  succinyl-CoA + glycine + H(+) = 5-aminolevulinate + CO2 + CoA [RHEA:12921]

Sub-pathway: coproporphyrinogen-III from 5-aminolevulinate
Step 1 of 4: porphobilinogen synthase (EC 4.2.1.24). Genes: SAMN05192565_13514 (A0A1I2X968)
  2 5-aminolevulinate = porphobilinogen + 2 H2O + H(+) [RHEA:24064]
Step 2 of 4: hydroxymethylbilane synthase (EC 2.5.1.61). Genes: hemC (SAMN05192565_12022, A0A1I2W7Z4)
  4 porphobilinogen + H2O = hydroxymethylbilane + 4 NH4(+) [RHEA:13185]

Sub-pathway: protoporphyrin-IX from protoporphyrinogen-IX
Step 1 of 1. Genes: SAMN05192565_109120 (A0A1I2UGL2)
  protoporphyrinogen IX + 3 A = protoporphyrin IX + 3 AH2 [RHEA:62000]

Not placed at a step:
Other members. Genes: SAMN05192565_109119 (A0A1I2U9T8)
